Pentose phosphate pathway in Corynebacterium tapiri

Class: Carbohydrate degradation. Proteins placed by automatic annotation (unreviewed entries).

Sub-pathway: D-glyceraldehyde 3-phosphate and beta-D-fructose 6-phosphate from D-ribose 5-phosphate and D-xylulose 5-phosphate (non-oxidative stage)
Step 2 of 3: transaldolase (EC 2.2.1.2). Genes: tal (FHE74_05610, A0A5C4U4C5)
  D-sedoheptulose 7-phosphate + D-glyceraldehyde 3-phosphate = D-erythrose 4-phosphate + beta-D-fructose 6-phosphate [RHEA:17053]

Sub-pathway: D-ribulose 5-phosphate from D-glucose 6-phosphate (oxidative stage)
Step 1 of 3: glucose-6-phosphate dehydrogenase (NADP(+)) (EC 1.1.1.49); glucose-6-phosphate dehydrogenase [NAD(P)(+)] (EC 1.1.1.363). Genes: zwf (FHE74_05605, A0A5C4U5G8)
  D-glucose 6-phosphate + NADP(+) = 6-phospho-D-glucono-1,5-lactone + NADPH + H(+) [RHEA:15841]
Step 2 of 3: 6-phosphogluconolactonase (EC 3.1.1.31). Genes: pgl (FHE74_05595, A0A5C4U3F5)
  6-phospho-D-glucono-1,5-lactone + H2O = 6-phospho-D-gluconate + H(+) [RHEA:12556]
Step 3 of 3: phosphogluconate dehydrogenase (NADP(+)-dependent, decarboxylating) (EC 1.1.1.44). Genes: gndA (FHE74_05990, A0A5C4U3M4)
  6-phospho-D-gluconate + NADP(+) = D-ribulose 5-phosphate + CO2 + NADPH [RHEA:10116]
